Folate biosynthesis - Kingella oralis
KEGG pathway koa00790
Organism: Kingella oralis (Prokaryotes > Bacteria > Betaproteobacteria > Kingella)
Projected from a reference pathway through KEGG orthologs, so not all of it need apply to this organism.
Only part of this genome's gene assignments is listed here.
Class: Metabolism > Metabolism of cofactors and vitamins

[Tetrahydrofolate biosynthesis, GTP => THF (module M00126, partly present)]
1) GTP => Formamidopyrimidine nucleoside triphosphate. GTP + H2O <=> Formamidopyrimidine nucleoside triphosphate (R00428, EC 3.5.4.16). Catalysed by GTP cyclohydrolase IB: H3L93_01665.
2) Formamidopyrimidine nucleoside triphosphate => 2,5-Diaminopyrimidine nucleoside triphosphate. Formamidopyrimidine nucleoside triphosphate + H2O <=> 2,5-Diaminopyrimidine nucleoside triphosphate + Formate (R05046, EC 3.5.4.16). Catalysed by GTP cyclohydrolase IB: H3L93_01665.
3) 2,5-Diaminopyrimidine nucleoside triphosphate <=> 2,5-Diamino-6-(5'-triphosphoryl-3',4'-trihydroxy-2'-oxopentyl)-amino-4-oxopyrimidine (R05048, EC 3.5.4.16). Catalysed by GTP cyclohydrolase IB: H3L93_01665.
4) 2,5-Diamino-6-(5'-triphosphoryl-3',4'-trihydroxy-2'-oxopentyl)-amino-4-oxopyrimidine => 7,8-Dihydroneopterin 3'-triphosphate. 7,8-Dihydroneopterin 3'-triphosphate + H2O <=> 2,5-Diamino-6-(5'-triphosphoryl-3',4'-trihydroxy-2'-oxopentyl)-amino-4-oxopyrimidine (R04639, EC 3.5.4.16). Catalysed by GTP cyclohydrolase IB: H3L93_01665.
5) 7,8-Dihydroneopterin 3'-triphosphate => Dihydroneopterin phosphate. 7,8-Dihydroneopterin 3'-triphosphate + H2O <=> Dihydroneopterin phosphate + Diphosphate (R04638, EC 3.6.1.67). Catalysed by dihydroneopterin triphosphate diphosphatase: nudB (H3L93_06465).
6) Dihydroneopterin phosphate => 7,8-Dihydroneopterin. Reaction R04621.
7) 7,8-Dihydroneopterin => 6-(Hydroxymethyl)-7,8-dihydropterin. 7,8-Dihydroneopterin <=> Glycolaldehyde + 6-(Hydroxymethyl)-7,8-dihydropterin (R03504, EC 4.1.2.25). Catalysed by 7,8-dihydroneopterin aldolase/epimerase/oxygenase: folB (H3L93_08330).
8) 6-(Hydroxymethyl)-7,8-dihydropterin => 6-Hydroxymethyl-7,8-dihydropterin diphosphate. ATP + 6-(Hydroxymethyl)-7,8-dihydropterin <=> AMP + 6-Hydroxymethyl-7,8-dihydropterin diphosphate (R03503, EC 2.7.6.3). Catalysed by 2-amino-4-hydroxy-6-hydroxymethyldihydropteridine diphosphokinase: folK (H3L93_05090).
9) From the product of step 7: 6-(Hydroxymethyl)-7,8-dihydropterin => Dihydropteroate. 6-(Hydroxymethyl)-7,8-dihydropterin + 4-Aminobenzoate <=> Dihydropteroate + H2O (R03066, EC 2.5.1.15). Catalysed by dihydropteroate synthase: folP (H3L93_07470).
10) From the product of step 8: 6-Hydroxymethyl-7,8-dihydropterin diphosphate => Dihydropteroate. 6-Hydroxymethyl-7,8-dihydropterin diphosphate + 4-Aminobenzoate <=> Diphosphate + Dihydropteroate (R03067, EC 2.5.1.15). Catalysed by dihydropteroate synthase: folP.
11) Dihydropteroate => Dihydrofolate. ATP + Dihydropteroate + L-Glutamate <=> ADP + Orthophosphate + Dihydrofolate (R02237, EC 6.3.2.12, 6.3.2.17). Catalysed by dihydrofolate synthase / folylpolyglutamate synthase: folC (H3L93_08340).
12) Dihydrofolate <=> Tetrahydrofolate. Reaction R00936 or R00939.

[PreQ1 biosynthesis, GTP => 7-Aminomethyl-7-deazaguanine (module M00988, partly present)]
1) GTP => Formamidopyrimidine nucleoside triphosphate. Reaction R00428 (H3L93_01665), as in step 1 of module M00126.
2) Formamidopyrimidine nucleoside triphosphate => 2,5-Diaminopyrimidine nucleoside triphosphate. Reaction R05046 (H3L93_01665), as in step 2 of module M00126.
3) 2,5-Diaminopyrimidine nucleoside triphosphate => 2,5-Diamino-6-(5'-triphosphoryl-3',4'-trihydroxy-2'-oxopentyl)-amino-4-oxopyrimidine. Reaction R05048 (H3L93_01665), as in step 3 of module M00126.
4) 2,5-Diamino-6-(5'-triphosphoryl-3',4'-trihydroxy-2'-oxopentyl)-amino-4-oxopyrimidine => 7,8-Dihydroneopterin 3'-triphosphate. Reaction R04639 (H3L93_01665), as in step 4 of module M00126.
5) 7,8-Dihydroneopterin 3'-triphosphate => 6-Carboxy-5,6,7,8-tetrahydropterin. Reaction R09959.
6) 6-Carboxy-5,6,7,8-tetrahydropterin => 7-Carboxy-7-carbaguanine. Reaction R10002.
7) 7-Carboxy-7-carbaguanine => 7-Cyano-7-carbaguanine. 2 ATP + Ammonia + 7-Carboxy-7-carbaguanine <=> 2 AMP + 2 Diphosphate + 7-Cyano-7-carbaguanine (R09978, EC 6.3.4.20). Catalysed by 7-cyano-7-deazaguanine synthase: queC (H3L93_10640).
8) 7-Cyano-7-carbaguanine => 7-Aminomethyl-7-carbaguanine. 7-Aminomethyl-7-carbaguanine + 2 NADP+ <=> 7-Cyano-7-carbaguanine + 2 NADPH + 2 H+ (R07605, EC 1.7.1.13). Catalysed by 7-cyano-7-deazaguanine reductase: queF (H3L93_11210).

[Molybdenum cofactor biosynthesis, GTP => molybdenum cofactor (module M00880, partly present)]
1) GTP => (8S)-3',8-Cyclo-7,8-dihydroguanosine 5'-triphosphate. GTP + S-Adenosyl-L-methionine + Reduced acceptor <=> (8S)-3',8-Cyclo-7,8-dihydroguanosine 5'-triphosphate + 5'-Deoxyadenosine + L-Methionine + Acceptor (R09394, EC 4.1.99.22). Catalysed by GTP 3',8-cyclase: moaA (H3L93_08890).
2) (8S)-3',8-Cyclo-7,8-dihydroguanosine 5'-triphosphate => Precursor Z. (8S)-3',8-Cyclo-7,8-dihydroguanosine 5'-triphosphate + H2O <=> Precursor Z + Diphosphate (R11372, EC 4.6.1.17). Catalysed by cyclic pyranopterin monophosphate synthase: moaC (H3L93_08865).
3) Precursor Z => Molybdopterin. Precursor Z + 2 Thiocarboxy-[sulfur-carrier protein] <=> Molybdopterin + 2 Sulfur-carrier protein (R09395, EC 2.8.1.12). Catalysed by molybdopterin synthase catalytic subunit: H3L93_00730.
4) Molybdopterin => Adenylated molybdopterin. ATP + Molybdopterin <=> Diphosphate + Adenylated molybdopterin (R09726, EC 2.7.7.75). Catalysed by molybdopterin adenylyltransferase: moaB (H3L93_08885).
5) Adenylated molybdopterin => Molybdoenzyme molybdenum cofactor. Reaction R09735.

[Further reactions]
GTP => 2,5-Diamino-6-(5-phospho-D-ribosylamino)pyrimidin-4(3H)-one. GTP + 4 H2O <=> Formate + 2,5-Diamino-6-(5-phospho-D-ribosylamino)pyrimidin-4(3H)-one + 2 Orthophosphate (R00425, EC 3.5.4.25). Catalysed by GTP cyclohydrolase II: ribA (H3L93_10000); 3,4-dihydroxy 2-butanone 4-phosphate synthase / GTP cyclohydrolase II: ribB (H3L93_01180).
7,8-Dihydroneopterin => 7,8-Dihydroxanthopterin. 7,8-Dihydroneopterin + Oxygen <=> 7,8-Dihydroxanthopterin + Formate + Glycolaldehyde (R11037, EC 1.13.11.81). Catalysed by 7,8-dihydroneopterin aldolase/epimerase/oxygenase: folB.
7,8-Dihydroneopterin <=> 7,8-Dihydromonapterin (R11073, EC 5.1.99.8). Catalysed by 7,8-dihydroneopterin aldolase/epimerase/oxygenase: folB.
Tetrahydrofolate <=> THF-L-glutamate. ATP + Tetrahydrofolate + L-Glutamate <=> ADP + Orthophosphate + THF-L-glutamate (R00942, EC 6.3.2.17). Catalysed by dihydrofolate synthase / folylpolyglutamate synthase: folC.
THF-polyglutamate <=> THF-polyglutamate. ATP + THF-polyglutamate(n) + L-Glutamate <=> ADP + Orthophosphate + THF-polyglutamate(n+1) (R04241, EC 6.3.2.17). Catalysed by dihydrofolate synthase / folylpolyglutamate synthase: folC.
